Mureine biosynthesis in Microcella alkaliphila JAM-AC0309

Genome GCF_002355395.1 (Actinomycetota); 11 of 11 orthologous groups present.

- MurA, UDP-N-acetylglucosamine enolpyruvyl transferase (COG0766; EC 2.5.1.7): CPY97_RS04660 (WP_096420994.1, 458 aa)
- MurB, UDP-N-acetylmuramate dehydrogenase (COG0812; 1.3.1.98): CPY97_RS12575 (WP_096423126.1, 378 aa)
- MurC, UDP-N-acetylmuramate-alanine ligase (COG0773; EC 6.3.2.8): CPY97_RS06360 (WP_096421273.1, 474 aa)
- MurD, UDP-N-acetylmuramoylalanine-D-glutamate ligase (COG0771; EC 6.3.2.9): CPY97_RS06345 (WP_096421270.1, 508 aa)
- MurE, UDP-N-acetylmuramyl tripeptide synthase (COG0769; EC 6.3.2.13): CPY97_RS06330 (WP_096421267.1, 514 aa)
- MurF, UDP-N-acetylmuramyl pentapeptide synthase (COG0770; EC 6.3.2.10): CPY97_RS04680 (WP_096420996.1, 517 aa), CPY97_RS06335 (WP_150129212.1, 216 aa)
- Rfe, UDP-N-acetylmuramyl pentapeptide phosphotransferase/UDP-N-acetylglucosamine-1-phosphate transferase (COG0472; EC 2.7.8.13): CPY97_RS06340 (WP_096421269.1, 365 aa), CPY97_RS09055 (WP_096422071.1, 414 aa)
- MurG, UDP-N-acetylglucosamine:LPS N-acetylglucosamine transferase (COG0707; EC 2.4.1.227): CPY97_RS06355 (WP_096421272.1, 361 aa)
- MurI, Glutamate racemase (COG0796; EC 5.1.1.3): CPY97_RS04800 (WP_096421015.1, 280 aa)
- DdlA, D-alanine-D-alanine ligase (COG1181; EC 6.3.2.4): CPY97_RS01050 (WP_096420075.1, 324 aa), CPY97_RS04685 (WP_096420997.1, 387 aa)
- Alr, Alanine racemase (COG0787; EC 5.1.1.1): CPY97_RS02615 (WP_173826854.1, 364 aa), CPY97_RS06515 (WP_096421300.1, 178 aa), CPY97_RS06520 (WP_096421301.1, 351 aa)
